# Cysteine and methionine metabolism - Dyadobacter chenhuakuii
KEGG pathway dyc00270
Organism: Dyadobacter chenhuakuii (Prokaryotes > Bacteria > Bacteroidota > Dyadobacter)
Derived from the reference map by orthology, which does not show that the pathway is active here.
Class: Metabolism > Amino acid metabolism

## Methionine biosynthesis, aspartate => homoserine => methionine (module M00017, partly present)
1. L-Aspartate => 4-Phospho-L-aspartate. ATP + L-Aspartate <=> ADP + 4-Phospho-L-aspartate (R00480, EC 2.7.2.4). Catalysed by aspartate kinase: NFI80_18460; bifunctional aspartokinase / homoserine dehydrogenase 1: thrA (NFI80_21730).
2. 4-Phospho-L-aspartate => L-Aspartate 4-semialdehyde. L-Aspartate 4-semialdehyde + Orthophosphate + NADP+ <=> 4-Phospho-L-aspartate + NADPH + H+ (R02291, EC 1.2.1.11). Catalysed by aspartate-semialdehyde dehydrogenase: NFI80_18860.
3. L-Aspartate 4-semialdehyde <=> L-Homoserine. L-Homoserine + NAD+ <=> L-Aspartate 4-semialdehyde + NADH + H+ (R01773, EC 1.1.1.3). Catalysed by bifunctional aspartokinase / homoserine dehydrogenase 1: thrA. Alternatively: L-Homoserine + NADP+ <=> L-Aspartate 4-semialdehyde + NADPH + H+ (R01775, EC 1.1.1.3). Catalysed by bifunctional aspartokinase / homoserine dehydrogenase 1: thrA.
4. L-Homoserine <=> O-Succinyl-L-homoserine. Succinyl-CoA + L-Homoserine <=> CoA + O-Succinyl-L-homoserine (R01777, EC 2.3.1.46). Catalysed by homoserine O-acetyltransferase/O-succinyltransferase: metX (NFI80_24135).
5. O-Succinyl-L-homoserine => L-Cystathionine. Reaction R03260. No gene is listed for this step.
6. From the product of step 3: L-Homoserine => O-Phospho-L-homoserine. ATP + L-Homoserine <=> ADP + O-Phospho-L-homoserine (R01771, EC 2.7.1.39). Catalysed by homoserine kinase: NFI80_21740.
7. O-Phospho-L-homoserine => L-Cystathionine. Reaction R13363. No gene is listed for this step.
8. L-Cystathionine => L-Homocysteine. L-Cystathionine + H2O <=> L-Homocysteine + Ammonia + Pyruvate (R01286, EC 4.4.1.13). Catalysed by cysteine-S-conjugate beta-lyase: NFI80_17610.
9. L-Homocysteine => L-Methionine. 5-Methyltetrahydrofolate + L-Homocysteine <=> Tetrahydrofolate + L-Methionine (R00946, EC 2.1.1.13). Catalysed by 5-methyltetrahydrofolate--homocysteine methyltransferase: metH (NFI80_23425). Alternatively: 5-Methyltetrahydropteroyltri-L-glutamate + L-Homocysteine <=> Tetrahydropteroyltri-L-glutamate + L-Methionine (R04405, EC 2.1.1.14). Catalysed by 5-methyltetrahydropteroyltriglutamate--homocysteine methyltransferase: metE (NFI80_01585).

## Methionine degradation (module M00035, partly present)
1. L-Methionine => S-Adenosyl-L-methionine. Orthophosphate + Diphosphate + S-Adenosyl-L-methionine <=> ATP + L-Methionine + H2O (R00177, EC 2.5.1.6). Catalysed by S-adenosylmethionine synthetase: metK (NFI80_21450).
2. S-Adenosyl-L-methionine => S-Adenosyl-L-homocysteine. Reaction R04858. No gene is listed for this step.
3. S-Adenosyl-L-homocysteine => L-Homocysteine. S-Adenosyl-L-homocysteine + H2O <=> Adenosine + L-Homocysteine (R00192, EC 3.13.2.1). Catalysed by adenosylhomocysteinase: ahcY (NFI80_14595).
4. L-Serine + L-Homocysteine => L-Cystathionine. Reaction R01290. No gene is listed for this step.

## Further reactions
  5'-Methylthioadenosine => 5-Methylthio-D-ribose. 5'-Methylthioadenosine + H2O <=> Adenine + 5-Methylthio-D-ribose (R01401, EC 3.2.2.9). Catalysed by adenosylhomocysteine nucleosidase: NFI80_11220.
  S-Adenosyl-L-homocysteine => S-Ribosyl-L-homocysteine. S-Adenosyl-L-homocysteine + H2O <=> S-Ribosyl-L-homocysteine + Adenine (R00194, EC 3.2.2.9). Catalysed by adenosylhomocysteine nucleosidase: NFI80_11220.
  L-Serine <=> O-Acetyl-L-serine. L-Serine + Acetyl-CoA <=> O-Acetyl-L-serine + CoA (R00586, EC 2.3.1.30). Catalysed by serine O-acetyltransferase: NFI80_09995.
  Methanethiol => L-Methionine. O-Acetyl-L-homoserine + Methanethiol <=> L-Methionine + Acetate (R00651, EC 2.5.1.49). Catalysed by O-acetylhomoserine (thiol)-lyase: NFI80_06740.
  L-Homoserine => O-Acetyl-L-homoserine. Acetyl-CoA + L-Homoserine <=> CoA + O-Acetyl-L-homoserine (R01776, EC 2.3.1.31). Catalysed by homoserine O-acetyltransferase/O-succinyltransferase: metX.
  O-Acetyl-L-homoserine => L-Homocysteine. O-Acetyl-L-homoserine + Hydrogen sulfide <=> L-Homocysteine + Acetate (R01287, EC 2.5.1.49). Catalysed by O-acetylhomoserine (thiol)-lyase: NFI80_06740.
  O-Acetyl-L-homoserine => L-Homocysteine. O-Acetyl-L-homoserine + Thiosulfate + Thioredoxin + H+ <=> L-Homocysteine + Sulfite + Thioredoxin disulfide + Acetate (R02026). Catalysed by O-acetylhomoserine (thiol)-lyase: NFI80_06740.
  2-Oxobutanoate <=> (S)-2-Aminobutanoate. (S)-2-Aminobutanoate + 2-Oxoglutarate <=> 2-Oxobutanoate + L-Glutamate (R10991, EC 2.6.1.42). Catalysed by branched-chain amino acid aminotransferase: NFI80_21020.
  O-Succinyl-L-homoserine => L-Homocysteine. O-Succinyl-L-homoserine + Hydrogen sulfide <=> L-Homocysteine + Succinate (R01288, EC 2.5.1.-). Catalysed by O-succinylhomoserine sulfhydrylase: NFI80_24395.
  L-Cysteine <=> Pyruvate. L-Cysteine + H2O <=> Hydrogen sulfide + Pyruvate + Ammonia (R00782, EC 4.4.1.13, 4.4.1.28). Catalysed by cysteine-S-conjugate beta-lyase: NFI80_17610; L-cysteine desulfidase: NFI80_09430.
  3-Sulfino-L-alanine => 3-Sulfinylpyruvate. 3-Sulfino-L-alanine + 2-Oxoglutarate <=> 3-Sulfinylpyruvate + L-Glutamate (R02619, EC 2.6.1.1). Catalysed by aspartate aminotransferase: NFI80_18890.
  Mercaptopyruvate => Pyruvate. Mercaptopyruvate + Thioredoxin <=> Hydrogen sulfide + Pyruvate + Thioredoxin disulfide (R03105, EC 2.8.1.2). Catalysed by thiosulfate/3-mercaptopyruvate sulfurtransferase: NFI80_04930.
  L-Cysteine <=> Mercaptopyruvate. L-Cysteine + 2-Oxoglutarate <=> Mercaptopyruvate + Glutamate (R00896, EC 2.6.1.1). Catalysed by aspartate aminotransferase: NFI80_18890.
  L-Cysteate <=> 3-Sulfopyruvate. L-Cysteate + 2-Oxoglutarate <=> 3-Sulfopyruvate + L-Glutamate (R02433, EC 2.6.1.1). Catalysed by aspartate aminotransferase: NFI80_18890.
  L-Cystine => Thiocysteine. L-Cystine + H2O <=> Pyruvate + Ammonia + Thiocysteine (R02408, EC 4.4.1.13). Catalysed by cysteine-S-conjugate beta-lyase: NFI80_17610.
  L-Serine => Dehydroalanine. L-Serine <=> Dehydroalanine + H2O (R00590, EC 4.3.1.17). Catalysed by L-serine dehydratase: NFI80_24920.
  O-Phospho-L-serine <=> 3-Phosphonooxypyruvate. O-Phospho-L-serine + 2-Oxoglutarate <=> 3-Phosphonooxypyruvate + L-Glutamate (R04173, EC 2.6.1.52). Catalysed by phosphoserine aminotransferase: NFI80_13750.
  3-Phosphonooxypyruvate <=> 3-Phospho-D-glycerate. 3-Phospho-D-glycerate + NAD+ <=> 3-Phosphonooxypyruvate + NADH + H+ (R01513, EC 1.1.1.95). Catalysed by D-3-phosphoglycerate dehydrogenase / 2-oxoglutarate reductase: NFI80_05185, serA (NFI80_13755).
  O-Acetyl-L-serine => S-Sulfo-L-cysteine. O-Acetyl-L-serine + Thiosulfate <=> S-Sulfo-L-cysteine + Acetate (R03132, EC 2.5.1.144). Catalysed by S-sulfo-L-cysteine synthase (O-acetyl-L-serine-dependent): cysM (NFI80_21270).
  L-Methionine S-oxide => L-Methionine. L-Methionine + Thioredoxin disulfide + H2O <=> L-Methionine S-oxide + Thioredoxin (R02025, EC 1.8.4.14). Catalysed by L-methionine (R)-S-oxide reductase: NFI80_19115.
  (2R)-3-Sulfolactate <=> 3-Sulfopyruvate. (2R)-3-Sulfolactate + NAD+ <=> 3-Sulfopyruvate + NADH + H+ (R07136, EC 1.1.1.37). Catalysed by malate dehydrogenase: mdh (NFI80_14865).

## Modules complete in this genome
  Cysteine biosynthesis, serine => cysteine (M00021)
